A KEGG organism pathway
Organism: Dermacentor albipictus (winter tick) (Eukaryotes > Animals > other Arthropods > Chelicerates)
Derived from the reference map by orthology, which does not show that the pathway is active here.

Reaction sequence 1
1) [Protein]-L-serine => (Xyl)1 (Ser)1. UDP-D-xylose + [Protein]-L-serine <=> UDP + G00154 (R05925, EC 2.4.2.26). Catalysed by protein xylosyltransferase: oxt (139048827).
2) (Xyl)1 (Ser)1 => (Gal)1 (Xyl)1 (Ser)1. UDP-D-galactose + G00154 <=> UDP + G00155 (R05926, EC 2.4.1.133). Catalysed by xylosylprotein 4-beta-galactosyltransferase: beta4GalT7 (135901922).
3) (Gal)1 (Xyl)1 (Ser)1 => (Gal)2 (Xyl)1 (Ser)1. UDP-D-galactose + G00155 <=> UDP + G00156 (R05927, EC 2.4.1.134). Catalysed by galactosylxylosylprotein 3-beta-galactosyltransferase: 135910687, 135910690, 139055796, 139056258.
4) (Gal)2 (Xyl)1 (Ser)1 => (Gal)2 (GlcA)1 (Xyl)1 (Ser)1. UDP-D-glucuronate + G00156 <=> UDP + G00157 (R05928, EC 2.4.1.135). Catalysed by galactosylgalactosylxylosylprotein 3-beta-glucuronosyltransferase 3: 135914375.

Reaction sequence 2
1) (Gal)2 (GlcA)1 (Xyl)1 (Ser)1 => (Gal)2 (GlcA)1 (GlcNAc)1 (Xyl)1 (Ser)1. UDP-N-acetyl-D-glucosamine + G00157 <=> UDP + G00162 (R05930, EC 2.4.1.223). Catalysed by alpha-1,4-N-acetylglucosaminyltransferase EXTL3: botv (135906856).
2) (Gal)2 (GlcA)1 (GlcNAc)1 (Xyl)1 (Ser)1 => (Gal)2 (GlcA)2 (GlcNAc)1 (Xyl)1 (Ser)1. UDP-D-glucuronate + G00162 <=> UDP + G00163 (R05935, EC 2.4.1.225). Catalysed by glucuronyl/N-acetylglucosaminyl transferase EXT1: ttv (135897538); glucuronyl/N-acetylglucosaminyl transferase EXT2: sotv (139051021).
3) (Gal)2 (GlcA)2 (GlcNAc)1 (Xyl)1 (Ser)1 => (Gal)2 (GlcA)2 (GlcNAc)2 (Xyl)1 (Ser)1. UDP-N-acetyl-D-glucosamine + G00163 <=> UDP + G00164 (R05936, EC 2.4.1.224). Catalysed by alpha-1,4-N-acetylglucosaminyltransferase EXTL3: botv.

Further reactions
  G00164 + UDP-D-glucuronate <=> G00165 + UDP (R10138, EC 2.4.1.225). Catalysed by glucuronyl/N-acetylglucosaminyl transferase EXT1: ttv; glucuronyl/N-acetylglucosaminyl transferase EXT2: sotv.
  G00165 + UDP-N-acetyl-D-glucosamine <=> G13062 + UDP (R10139, EC 2.4.1.224). Catalysed by glucuronyl/N-acetylglucosaminyl transferase EXT1: ttv; glucuronyl/N-acetylglucosaminyl transferase EXT2: sotv.

Other genes on the map
  sfl (135907706): (RefSeq) bifunctional heparan sulfate N-deacetylase/N-sulfotransferase [K02577; EC 3.5.1.-, 2.8.2.8]
  Hsepi (139056305): (RefSeq) D-glucuronyl C5-epimerase [K01793; EC 5.1.3.17]
  Hs2st (135917795): (RefSeq) heparan sulfate 2-O-sulfotransferase 1 isoform X1 [K02513; EC 2.8.2.-]
  135900263: heparan-sulfate 6-O-sulfotransferase 1-like [K02514; EC 2.8.2.-]
  139054905: heparan-sulfate 6-O-sulfotransferase 2-like isoform X1 [K02514; EC 2.8.2.-]
  135898608: uncharacterized protein [K07809; EC 2.8.2.30]
  135901388: heparan sulfate glucosamine 3-O-sulfotransferase 1-like [K08104; EC 2.8.2.23]

The pathway described above: Glycosaminoglycan biosynthesis - heparan sulfate / heparin - Dermacentor albipictus (winter tick)
KEGG pathway dalb00534
Class: Metabolism > Glycan biosynthesis and metabolism

Modules complete in this genome
  Glycosaminoglycan biosynthesis, linkage tetrasaccharide (M00057)
  Glycosaminoglycan biosynthesis, heparan sulfate backbone (M00059)
